AGORA2 Mycobacterium abscessus subsp bolletii BD, a genome-scale metabolic model of Mycobacterium abscessus subsp bolletii BD: subsystems with one or two reactions
Reactions are grouped by the subsystem they have in other AGORA2 strains.

Polycyclic aromatic hydrocarbon degradation
- 1-Hydroxy-2-naphthoate + 2 proton + Nicotinamide adenine dinucleotide - reduced + O2 => 1,2-Naphthalenediol + Carbon dioxide + Water + Nicotinamide adenine dinucleotide in the cytoplasm. Salicylate hydroxylase (EC 1.14.13.1), encoded by Mycobacterium_abscessus_subsp_bolletii_BD__.RAST.CDS.2124 or Mycobacterium_abscessus_subsp_bolletii_BD__.RAST.CDS.3263.
- proton + Nicotinamide adenine dinucleotide - reduced + O2 + Salicylic acid, o-Hydroxybenzoic acid => Catechol + Carbon dioxide + Water + Nicotinamide adenine dinucleotide in the cytoplasm. salicylate,NADH:oxygen oxidoreductase (1-hydroxylating, decarboxylating) (EC 1.14.13.1), encoded by Mycobacterium_abscessus_subsp_bolletii_BD__.RAST.CDS.2124 or Mycobacterium_abscessus_subsp_bolletii_BD__.RAST.CDS.3263.

Carbon fixation pathways in prokaryotes
- 3-hydroxypropanoyl-CoA(4-) <=> Water + acryloyl-CoA(4-) in the cytoplasm. 3-Hydroxypropionyl-CoA hydro-lyase, encoded by Mycobacterium_abscessus_subsp_bolletii_BD__.RAST.CDS.897 or Mycobacterium_abscessus_subsp_bolletii_BD__.RAST.CDS.4538 or Mycobacterium_abscessus_subsp_bolletii_BD__.RAST.CDS.2344 or Mycobacterium_abscessus_subsp_bolletii_BD__.RAST.CDS.4504 or Mycobacterium_abscessus_subsp_bolletii_BD__.RAST.CDS.300 or Mycobacterium_abscessus_subsp_bolletii_BD__.RAST.CDS.3905 or Mycobacterium_abscessus_subsp_bolletii_BD__.RAST.CDS.3319 or Mycobacterium_abscessus_subsp_bolletii_BD__.RAST.CDS.1040 or Mycobacterium_abscessus_subsp_bolletii_BD__.RAST.CDS.875 or Mycobacterium_abscessus_subsp_bolletii_BD__.RAST.CDS.1027 or Mycobacterium_abscessus_subsp_bolletii_BD__.RAST.CDS.1028 or Mycobacterium_abscessus_subsp_bolletii_BD__.RAST.CDS.4597 or Mycobacterium_abscessus_subsp_bolletii_BD__.RAST.CDS.4744 or Mycobacterium_abscessus_subsp_bolletii_BD__.RAST.CDS.3198 or Mycobacterium_abscessus_subsp_bolletii_BD__.RAST.CDS.782 or Mycobacterium_abscessus_subsp_bolletii_BD__.RAST.CDS.2628 or Mycobacterium_abscessus_subsp_bolletii_BD__.RAST.CDS.3028 or Mycobacterium_abscessus_subsp_bolletii_BD__.RAST.CDS.4726 or Mycobacterium_abscessus_subsp_bolletii_BD__.RAST.CDS.4283 or Mycobacterium_abscessus_subsp_bolletii_BD__.RAST.CDS.784 or Mycobacterium_abscessus_subsp_bolletii_BD__.RAST.CDS.4514 or Mycobacterium_abscessus_subsp_bolletii_BD__.RAST.CDS.1026 or Mycobacterium_abscessus_subsp_bolletii_BD__.RAST.CDS.1524 or Mycobacterium_abscessus_subsp_bolletii_BD__.RAST.CDS.3907.

Aminobenzoate degradation
- 4-nitrophenyl phosphate(2-) + Water => proton + hydrogenphosphate + 4-Hydroxynitrobenzene, p-Nitrophenol in the cytoplasm. 4-Nitrophenyl phosphate phosphohydrolase (EC 3.1.3.1, 3.1.3.2, 3.1.3.41), encoded by Mycobacterium_abscessus_subsp_bolletii_BD__.RAST.CDS.88.
- Benzamide + Water => benzoate + Ammonium in the cytoplasm. Acylamide aminohydrolase (EC 3.5.1.4), encoded by Mycobacterium_abscessus_subsp_bolletii_BD__.RAST.CDS.2705.

Pentose and glucuronate interconversions
- L-arabinitol + Nicotinamide adenine dinucleotide phosphate <=> L-arabinose + proton + Nicotinamide adenine dinucleotide phosphate - reduced in the cytoplasm. L-arabinitol:NADP oxidoreductase (EC 1.1.1.21), encoded by Mycobacterium_abscessus_subsp_bolletii_BD__.RAST.CDS.1561 or Mycobacterium_abscessus_subsp_bolletii_BD__.RAST.CDS.2849.
- L-Ribulose 5-phosphate <=> L-Xylulose 5-phosphate in the cytoplasm. L-ribulose-5-phosphate 3-epimerase, encoded by 1091046.3.2652_38.peg.

Oxidative phosphorylation
- 4 proton [cytoplasm] + 0.5 O2 [cytoplasm] + Ubiquinol-8 [cytoplasm] => Water [cytoplasm] + 4 proton [extracellular] + Ubiquinone-8 [cytoplasm]. Cytochrome Cbb3 oxidase (Ubiquinol) (EC 1.10.3.10), encoded by 1091046.3.1035_6.peg or 1091046.3.1851_5.peg or 1091046.3.1852_8.peg or 1091046.3.1859_7.peg or 1091046.3.2471_6.peg or 1091046.3.2612_7.peg or 1091046.3.3266_6.peg or 1091046.3.4435_7.peg.
- Water + Diphosphate => proton + 2 hydrogenphosphate in the cytoplasm. Inorganic Diphosphatase (EC 3.6.1.1), encoded by Mycobacterium_abscessus_subsp_bolletii_BD__.RAST.CDS.466.

Others
- NG,NG-Dimethyl-L-arginine + Water <=> L-citrulline + Dimethylamine in the cytoplasm. NG,NG-Dimethyl-L-arginine dimethylamidohydrolase (EC 3.5.3.18), encoded by Mycobacterium_abscessus_subsp_bolletii_BD__.RAST.CDS.3887.
- Water + Peptide-L-methionine + Oxidized thioredoxin <=> Peptide-L-methionine (R)-S-oxide + Reduced thioredoxin in the cytoplasm. Peptide-methionine thioredoxin-disulfide S-oxidoreductase, encoded by Mycobacterium_abscessus_subsp_bolletii_BD__.RAST.CDS.2878.

Nucleotide sugar metabolism
- dTTP + D-Glucose 1-phosphate + proton => dTDP-glucose(2-) + Diphosphate in the cytoplasm. Glucose-1-Phosphate Thymidylyltransferase (EC 2.7.7.24), encoded by Mycobacterium_abscessus_subsp_bolletii_BD__.RAST.CDS.4232.
- dTDP-glucose(2-) => dTDP-4-dehydro-6-deoxy-alpha-D-glucose(2-) + Water in the cytoplasm. DTDPglucose 4, 6-Dehydratase (EC 4.2.1.46), encoded by Mycobacterium_abscessus_subsp_bolletii_BD__.RAST.CDS.3827.

tRNA Charging
- L-Glutamyl-tRNA(Glu) + proton + Nicotinamide adenine dinucleotide phosphate - reduced => L-Glutamate 1-semialdehyde + Nicotinamide adenine dinucleotide phosphate + tRNA (Glu) in the cytoplasm. glutamyl-tRNA reductase (EC 1.2.1.70), encoded by Mycobacterium_abscessus_subsp_bolletii_BD__.RAST.CDS.4107.
- ATP + L-glutamate + tRNA (Glu) => AMP + L-Glutamyl-tRNA(Glu) + Diphosphate in the cytoplasm. Glutamyl-tRNA synthetase (EC 6.1.1.17), encoded by Mycobacterium_abscessus_subsp_bolletii_BD__.RAST.CDS.3215.

Ascorbate and aldarate metabolism
- L-ascorbate + proton <=> L-xylo-Hexulonolactone in the cytoplasm. L-gulono-1,4-lactone oxidase (EC 1.1.3.8), encoded by Mycobacterium_abscessus_subsp_bolletii_BD__.RAST.CDS.116.
- L-gulono-1,4-lactone + O2 => Hydrogen peroxide + L-xylo-Hexulonolactone in the cytoplasm. L-gulono-1,4-lactone oxidase (EC 1.1.3.8), encoded by Mycobacterium_abscessus_subsp_bolletii_BD__.RAST.CDS.116.

Miscellaneous
- Carbon dioxide + Water <=> proton + Bicarbonate in the cytoplasm. Carboxylic Acid Dissociation (EC 4.2.1.1), encoded by Mycobacterium_abscessus_subsp_bolletii_BD__.RAST.CDS.1061 or Mycobacterium_abscessus_subsp_bolletii_BD__.RAST.CDS.4246 or Mycobacterium_abscessus_subsp_bolletii_BD__.RAST.CDS.3000 or Mycobacterium_abscessus_subsp_bolletii_BD__.RAST.CDS.3122 or Mycobacterium_abscessus_subsp_bolletii_BD__.RAST.CDS.508 or Mycobacterium_abscessus_subsp_bolletii_BD__.RAST.CDS.2460.

Squalene and cholesterol synthesis
- Coenzyme A + proton + Hydroxymethylglutaryl-CoA <=> Acetoacetyl-CoA + Acetyl-CoA + Water in the cytoplasm. Hydroxymethylglutaryl CoA synthase (EC 2.3.3.10), encoded by Mycobacterium_abscessus_subsp_bolletii_BD__.RAST.CDS.1033.
- Isopentenyl diphosphate <=> Dimethylallyl diphosphate in the cytoplasm. Isopentenyl-Diphosphate D-Isomerase (EC 5.3.3.2), encoded by Mycobacterium_abscessus_subsp_bolletii_BD__.RAST.CDS.3157.

Selenoamino acid metabolism
- Water + selenomethionine <=> 2-Oxobutanoate + Methaneselenol + Ammonium in the cytoplasm. Cystathionine Gamma-Lyase (EC 4.4.1.1), encoded by 1091046.3.1184.peg or 1091046.3.3157.peg.

Biosynthesis of siderophore group nonribosomal peptides
- Water + Isochorismate => 2,3-Dihydro-2,3-dihydroxybenzoate + Pyruvate in the cytoplasm. isochorismatase (EC 3.3.2.1), encoded by Mycobacterium_abscessus_subsp_bolletii_BD__.RAST.CDS.3370.